Organism: Oryza glumaepatula
Source: PlantRegMap
Method: promoter scan with the factor's binding motif, no further support

Genes with the motif in their promoter (523):
EPlOGLuG00000000073, EPlOGLuG00000000078, EPlOGLuG00000000103, EPlOGLuG00000000104, EPlOGLuG00000000114, EPlOGLuG00000000116, EPlOGLuG00000000259, EPlOGLuG00000000268, EPlOGLuG00000000293, EPlOGLuG00000000359, EPlOGLuG00000000430, EPlOGLuG00000000532, EPlOGLuG00000000582, EPlOGLuG00000000604, EPlOGLuG00000000619, EPlOGLuG00000000637, EPlOGLuG00000000861, EPlOGLuG00000000868, EPlOGLuG00000001026, EPlOGLuG00000001034, EPlOGLuG00000001046, EPlOGLuG00000001206, EPlOGLuG00000001319, EPlOGLuG00000001668, EPlOGLuG00000001865,
EPlOGLuG00000002157, EPlOGLuG00000002210, EPlOGLuG00000002219, EPlOGLuG00000002280, EPlOGLuG00000002532, EPlOGLuG00000002890, EPlOGLuG00000003085, EPlOGLuG00000003091, EPlOGLuG00000003092, EPlOGLuG00000003093, EPlOGLuG00000003094, EPlOGLuG00000003095, EPlOGLuG00000003101, EPlOGLuG00000003145, EPlOGLuG00000003146, EPlOGLuG00000003163, EPlOGLuG00000003183, EPlOGLuG00000003184, EPlOGLuG00000003270, EPlOGLuG00000003353, EPlOGLuG00000003467, EPlOGLuG00000003546, EPlOGLuG00000003561, OGLUM01G00500, OGLUM01G01010,
OGLUM01G01290, OGLUM01G01620, OGLUM01G02500, OGLUM01G03320, OGLUM01G05420, OGLUM01G05640, OGLUM01G05860, OGLUM01G07440, OGLUM01G08130, OGLUM01G08250, OGLUM01G08420, OGLUM01G09540, OGLUM01G09720, OGLUM01G11830, OGLUM01G12260, OGLUM01G12870, OGLUM01G13270, OGLUM01G13600, OGLUM01G14500, OGLUM01G14660, OGLUM01G14870, OGLUM01G15730, OGLUM01G16590, OGLUM01G16770, OGLUM01G16800,
OGLUM01G17270, OGLUM01G18110, OGLUM01G18780, OGLUM01G21230, OGLUM01G21400, OGLUM01G22420, OGLUM01G22430, OGLUM01G23440, OGLUM01G26750, OGLUM01G26980, OGLUM01G27150, OGLUM01G27160, OGLUM01G29170, OGLUM01G29600, OGLUM01G30320, OGLUM01G31500, OGLUM01G32180, OGLUM01G38270, OGLUM01G43570, OGLUM01G45100, OGLUM01G45210, OGLUM01G47520, OGLUM01G49560, OGLUM01G49940, OGLUM01G50030,
OGLUM02G00110, OGLUM02G00120, OGLUM02G00420, OGLUM02G00590, OGLUM02G01630, OGLUM02G01670, OGLUM02G07680, OGLUM02G07890, OGLUM02G08210, OGLUM02G08960, OGLUM02G11160, OGLUM02G11190, OGLUM02G11860, OGLUM02G12490, OGLUM02G13330, OGLUM02G13740, OGLUM02G14180, OGLUM02G14620, OGLUM02G14850, OGLUM02G15510, OGLUM02G15740, OGLUM02G15830, OGLUM02G17820, OGLUM02G17930, OGLUM02G18880,
OGLUM02G21740, OGLUM02G23120, OGLUM02G25280, OGLUM02G27000, OGLUM02G29470, OGLUM02G31190, OGLUM02G32500, OGLUM02G32930, OGLUM02G34910, OGLUM02G35820, OGLUM02G35830, OGLUM02G36280, OGLUM02G37230, OGLUM02G37280, OGLUM02G37510, OGLUM02G37890, OGLUM02G37970, OGLUM02G39120, OGLUM02G39140, OGLUM03G00290, OGLUM03G01060, OGLUM03G01730, OGLUM03G02200, OGLUM03G02480, OGLUM03G02900,
OGLUM03G03600, OGLUM03G04500, OGLUM03G04990, OGLUM03G05210, OGLUM03G05270, OGLUM03G05540, OGLUM03G07360, OGLUM03G08190, OGLUM03G08290, OGLUM03G08880, OGLUM03G09050, OGLUM03G09340, OGLUM03G09530, OGLUM03G09730, OGLUM03G10320, OGLUM03G11020, OGLUM03G11720, OGLUM03G13050, OGLUM03G13760, OGLUM03G14670, OGLUM03G15390, OGLUM03G15520, OGLUM03G15760, OGLUM03G17440, OGLUM03G18000,
OGLUM03G18390, OGLUM03G18650, OGLUM03G19130, OGLUM03G19350, OGLUM03G21110, OGLUM03G21280, OGLUM03G21410, OGLUM03G21820, OGLUM03G22210, OGLUM03G22320, OGLUM03G22330, OGLUM03G23070, OGLUM03G24970, OGLUM03G27000, OGLUM03G29690, OGLUM03G30260, OGLUM03G31570, OGLUM03G31910, OGLUM03G32340, OGLUM03G34030, OGLUM03G35120, OGLUM03G35270, OGLUM03G36020, OGLUM03G36340, OGLUM03G37070,
OGLUM03G39940, OGLUM03G41210, OGLUM03G41220, OGLUM04G01860, OGLUM04G01890, OGLUM04G02310, OGLUM04G02340, OGLUM04G02910, OGLUM04G03290, OGLUM04G03420, OGLUM04G03710, OGLUM04G04540, OGLUM04G04910, OGLUM04G05330, OGLUM04G05360, OGLUM04G06140, OGLUM04G06220, OGLUM04G06390, OGLUM04G06420, OGLUM04G07420, OGLUM04G08170, OGLUM04G09420, OGLUM04G09450, OGLUM04G10150, OGLUM04G10230,
OGLUM04G13020, OGLUM04G14310, OGLUM04G14370, OGLUM04G16110, OGLUM04G17680, OGLUM04G17900, OGLUM04G17910, OGLUM04G18900, OGLUM04G19250, OGLUM04G22030, OGLUM04G23230, OGLUM04G24060, OGLUM04G25500, OGLUM04G26480, OGLUM04G26760, OGLUM04G27350, OGLUM04G28820, OGLUM05G02030, OGLUM05G04920, OGLUM05G05090, OGLUM05G06240, OGLUM05G06300, OGLUM05G07090, OGLUM05G07530, OGLUM05G07540,
OGLUM05G09030, OGLUM05G10250, OGLUM05G10310, OGLUM05G10640, OGLUM05G10820, OGLUM05G10990, OGLUM05G11630, OGLUM05G11890, OGLUM05G12640, OGLUM05G12750, OGLUM05G14540, OGLUM05G15080, OGLUM05G16030, OGLUM05G16210, OGLUM05G16220, OGLUM05G16940, OGLUM05G17390, OGLUM05G17450, OGLUM05G17860, OGLUM05G18000, OGLUM05G18060, OGLUM05G19050, OGLUM05G19300, OGLUM05G19920, OGLUM05G21190,
OGLUM05G22100, OGLUM05G22600, OGLUM05G22810, OGLUM05G24200, OGLUM05G25230, OGLUM05G25910, OGLUM05G25920, OGLUM05G25930, OGLUM05G25950, OGLUM05G26130, OGLUM05G26720, OGLUM05G27870, OGLUM05G28240, OGLUM05G28610, OGLUM05G28720, OGLUM05G28730, OGLUM06G00350, OGLUM06G00850, OGLUM06G02740, OGLUM06G03230, OGLUM06G03790, OGLUM06G03800, OGLUM06G04770, OGLUM06G05260, OGLUM06G05400,
OGLUM06G05560, OGLUM06G06170, OGLUM06G06940, OGLUM06G07520, OGLUM06G08000, OGLUM06G08180, OGLUM06G09470, OGLUM06G09640, OGLUM06G10190, OGLUM06G11010, OGLUM06G11470, OGLUM06G13220, OGLUM06G14260, OGLUM06G14430, OGLUM06G15560, OGLUM06G17960, OGLUM06G18040, OGLUM06G18660, OGLUM06G18860, OGLUM06G18910, OGLUM06G19390, OGLUM06G20140, OGLUM06G21160, OGLUM06G21470, OGLUM06G24090,
OGLUM06G25730, OGLUM06G25880, OGLUM06G26370, OGLUM06G27440, OGLUM06G28180, OGLUM06G29280, OGLUM07G00850, OGLUM07G04890, OGLUM07G05490, OGLUM07G05820, OGLUM07G05880, OGLUM07G06150, OGLUM07G06160, OGLUM07G06370, OGLUM07G06530, OGLUM07G07110, OGLUM07G07540, OGLUM07G08330, OGLUM07G09480, OGLUM07G11120, OGLUM07G11240, OGLUM07G11420, OGLUM07G11630, OGLUM07G13580, OGLUM07G13680,
OGLUM07G15080, OGLUM07G16210, OGLUM07G17020, OGLUM07G17310, OGLUM07G17320, OGLUM07G18670, OGLUM07G19210, OGLUM07G19550, OGLUM07G19620, OGLUM07G20710, OGLUM07G21640, OGLUM07G22130, OGLUM07G22660, OGLUM07G23200, OGLUM07G24600, OGLUM07G24990, OGLUM08G00400, OGLUM08G01160, OGLUM08G02960, OGLUM08G03800, OGLUM08G03810, OGLUM08G03820, OGLUM08G04220, OGLUM08G04390, OGLUM08G04760,
OGLUM08G05130, OGLUM08G05160, OGLUM08G05430, OGLUM08G06660, OGLUM08G08130, OGLUM08G08560, OGLUM08G09330, OGLUM08G09750, OGLUM08G11360, OGLUM08G11690, OGLUM08G11700, OGLUM08G11870, OGLUM08G12020, OGLUM08G12250, OGLUM08G12270, OGLUM08G13690, OGLUM08G14230, OGLUM08G14540, OGLUM08G14990, OGLUM08G16160, OGLUM08G17360, OGLUM08G17620, OGLUM08G18420, OGLUM08G18530, OGLUM08G19500,
OGLUM08G19870, OGLUM08G20720, OGLUM08G20950, OGLUM08G24530, OGLUM09G00070, OGLUM09G01680, OGLUM09G01880, OGLUM09G03330, OGLUM09G03500, OGLUM09G03530, OGLUM09G04030, OGLUM09G04040, OGLUM09G04460, OGLUM09G04550, OGLUM09G05040, OGLUM09G05730, OGLUM09G07920, OGLUM09G08150, OGLUM09G08760, OGLUM09G09920, OGLUM09G10640, OGLUM09G12040, OGLUM09G13000, OGLUM09G13280, OGLUM09G13530,
OGLUM09G13540, OGLUM09G13570, OGLUM09G13930, OGLUM09G13970, OGLUM09G14130, OGLUM09G14990, OGLUM09G15920, OGLUM09G16180, OGLUM09G19470, OGLUM09G19520, OGLUM09G20530, OGLUM10G00210, OGLUM10G01310, OGLUM10G02620, OGLUM10G02750, OGLUM10G02860, OGLUM10G03030, OGLUM10G03450, OGLUM10G03500, OGLUM10G03610, OGLUM10G03670, OGLUM10G03710, OGLUM10G04430, OGLUM10G06560, OGLUM10G08270,
OGLUM10G08540, OGLUM10G09270, OGLUM10G09360, OGLUM10G09550, OGLUM10G09560, OGLUM10G10170, OGLUM10G11070, OGLUM10G11950, OGLUM10G12930, OGLUM10G13460, OGLUM10G15660, OGLUM10G17050, OGLUM10G17060, OGLUM10G19970, OGLUM11G00720, OGLUM11G02500, OGLUM11G05000, OGLUM11G05300, OGLUM11G05590, OGLUM11G06650, OGLUM11G06960, OGLUM11G07390, OGLUM11G07480, OGLUM11G07580, OGLUM11G07860,
OGLUM11G07940, OGLUM11G09230, OGLUM11G09420, OGLUM11G09560, OGLUM11G10710, OGLUM11G12140, OGLUM11G12330, OGLUM11G12410, OGLUM11G12660, OGLUM11G13080, OGLUM11G13090, OGLUM11G13120, OGLUM11G14400, OGLUM11G15090, OGLUM11G15410, OGLUM11G15600, OGLUM11G17180, OGLUM11G17480, OGLUM11G18850, OGLUM11G19630, OGLUM11G20440, OGLUM11G20730, OGLUM11G21440, OGLUM11G21740, OGLUM11G22360,
OGLUM11G23040, OGLUM12G00160, OGLUM12G02160, OGLUM12G03550, OGLUM12G04790, OGLUM12G04980, OGLUM12G06350, OGLUM12G09290, OGLUM12G09660, OGLUM12G11690, OGLUM12G12130, OGLUM12G12340, OGLUM12G13060, OGLUM12G13400, OGLUM12G14090, OGLUM12G14390, OGLUM12G15410, OGLUM12G16470, OGLUM12G17120, OGLUM12G17260, OGLUM12G18240, OGLUM12G20300, OGLUM12G21900

Regulon: OGLUM01G34750 targets
